# Cell cycle organisation > mitosis and meiosis > chromatin condensation > condensin I complex > component CAP-H

Organism: Salvia bowleyana
Source: MapMan bin assignment (PLAZA 5.0)

Genes assigned to this bin (1):
- SalBow7G1078

Identifier: 13.3.1.2.3
Parent bin: Cell cycle organisation > mitosis and meiosis > chromatin condensation > condensin I complex
